ARID5A: predicted functional interactions
Reactome functional interaction network. Organism: Homo sapiens.

ARID5A has a predicted functional interaction (classifier score) with GLIS2 (0.91), OLIG3 (0.92), THRA (0.91).